Protein biosynthesis > translation elongation > eEF5 poly-P/G elongation factor activity > regulatory eEF5 hypusination > deoxyhypusine synthase
Chara braunii, MapMan bin assignment (PLAZA 5.0)

Identifier: 17.5.3.2.1
Parent bin: Protein biosynthesis > translation elongation > eEF5 poly-P/G elongation factor activity > regulatory eEF5 hypusination

Genes assigned to this bin (1):
- CBR_g31495
